Methionine and cysteine metabolism in Cedecea davisae DSM 4568
Subsystem of AGORA2 Cedecea davisae DSM 4568, a genome-scale metabolic model of Cedecea davisae DSM 4568, version 2.01. It holds 28 reactions and 36 genes.

1. Methyltransferase, EC 2.1.1.-
   5 Methyltetrahydropteroyltri L glutamate + S-Adenosyl-L-homocysteine + H+ ⇌ S-Adenosyl-L-methionine + Tetrahydropteroyltri L glutamate  (cytosol)
   Genes: g.32230.CDS.1670 or g.32230.CDS.4470
   MetaNetX MNXR29256

2. Adenosylhomocysteinase, EC 3.3.1.1
   S-Adenosyl-L-homocysteine + H2O ⇌ Adenosine + L-homocysteine  (cytosol)
   Genes: g.32230.CDS.994 or (g.32230.CDS.1405 or g.32230.CDS.3235 or g.32230.CDS.235)
   MetaNetX MNXR578

3. Cystathionine Beta-Synthase, EC 4.2.1.22
   L-homocysteine + L-serine → L-cystathionine + H2O  (cytosol)
   Genes: 566551.4.1936_8.peg or 566551.4.2998_5.peg or 566551.4.3004_7.peg
   Rhea 10115; KEGG R01290; MetaNetX MNXR97019

4. Cystathionine G-Lyase, EC 4.4.1.1
   L-cystathionine + H2O → 2-Oxobutanoate + L-cysteine + Ammonium  (cytosol)
   Genes: g.32230.CDS.1200
   Rhea 14008; KEGG R01001; MetaNetX MNXR97012

5. Cysteine Desulfhydrase, EC 4.4.1.1
   L-cysteine + H2O → Hydrogen sulfide + Ammonium + Pyruvate  (cytosol)
   Genes: g.32230.CDS.1200 or (g.32230.CDS.3461 or g.32230.CDS.3046)
   MetaNetX MNXR82085

6. cysteine synthase, EC 2.5.1.47
   O-Acetyl-L-serine + Hydrogen sulfide → Acetate + L-cysteine + H+  (cytosol)
   Genes: 566551.4.1936_8.peg or 566551.4.2998_5.peg or 566551.4.3004_7.peg
   MetaNetX MNXR30965

7. cysteine synthase (Thiosulfate), EC 2.5.1.47
   O-Acetyl-L-serine + Reduced thioredoxin + thiosulfate(2-) ⇌ Acetate + L-cysteine + H+ + Sulfite + Oxidized thioredoxin  (cytosol)
   Genes: 566551.4.peg.2998 or 566551.4.peg.3004
   MetaNetX MNXR82091

8. O-Acetyl-L-homoserine succinate-lyase (adding cysteine), EC 2.5.1.48
   O-Acetyl-L-homoserine + L-cysteine → Acetate + L-cystathionine + H+  (cytosol)
   Genes: 566551.4.4375.peg
   MetaNetX MNXR79604

9. O-succinylhomoserine lyase reversible, EC 4.2.99.9
   L-cysteine + O-Succinyl-L-homoserine ⇌ L-cystathionine + H+ + Succinate  (cytosol)
   Genes: 566551.4.peg.4375
   MetaNetX MNXR15065

10. L-methionine-S-oxide reductase, reversible, EC 1.8.4.13, 1.8.4.14
   L-Methionine Sulfoxide + Reduced thioredoxin ⇌ H2O + L-methionine + Oxidized thioredoxin  (cytosol)
   Genes: g.32230.CDS.256 or g.32230.CDS.2406
   MetaNetX MNXR83306

11. Methionine Adenosyltransferase, EC 2.5.1.6
   ATP + H2O + L-methionine → S-Adenosyl-L-methionine + phosphate + Diphosphate  (cytosol)
   Genes: g.32230.CDS.3925
   Rhea 21083; KEGG R00177; MetaNetX MNXR101407

12. methionine g lyase, EC 4.4.1.11
   H2O + L-methionine → 2-Oxobutanoate + Methanethiol + Ammonium  (cytosol)
   Genes: g.32230.CDS.1353 or g.32230.CDS.2656
   MetaNetX MNXR83302

13. O-succinylhomoserine lyase (H2S), irreversible, EC 4.2.99.9
   Hydrogen sulfide + O-Succinyl-L-homoserine → H+ + L-homocysteine + Succinate  (cytosol)
   Genes: 566551.4.peg.4375
   MetaNetX MNXR32404

14. Methionine Synthase, EC 2.1.1.13
   5-Methyltetrahydrofolate + L-homocysteine → H+ + L-methionine + 5,6,7,8-Tetrahydrofolate  (cytosol)
   Genes: 566551.4.36.peg
   Rhea 11175; KEGG R00946; MetaNetX MNXR101481

15. 5 methyltetrahydropteroyltriglutamate homocysteine S methyltransferase, EC 2.1.1.14
   5 Methyltetrahydropteroyltri L glutamate + L-homocysteine → L-methionine + Tetrahydropteroyltri L glutamate  (cytosol)
   Genes: 566551.4.4448_18.peg
   MetaNetX MNXR7613

16. S-adenosylhomocysteine nucleosidase reversible, EC 3.2.2.9
   S-Adenosyl-L-homocysteine + H2O ⇌ Adenine + S-Ribosyl-L-homocysteine  (cytosol)
   Genes: g.32230.CDS.718 and g.32230.CDS.718
   MetaNetX MNXR579

17. S-ribosylhomocysteine cleavage enzyme, EC 4.4.1.21
   S-Ribosyl-L-homocysteine → 4,5-dihydroxy-2,3-pentanedione + L-homocysteine  (cytosol)
   Genes: g.32230.CDS.3518
   MetaNetX MNXR4623

18. 2-Hydroxy-3-keto-5-methylthiopentenyl-1-phosphate isomerase, EC 5.3.2.5
   2-Hydroxy-3-keto-5-methylthiopentenyl-1-phosphate → 2,3-diketo-5-methylthio-1-phosphopentane  (cytosol)
   Genes: g.32230.CDS.3563
   MetaNetX MNXR20759

19. Acireductone Synthase (Homo Sapiens)
   2,3-diketo-5-methylthio-1-phosphopentane + H2O → 1,2-Dihydroxy-5-(Methylthio)Pent-1-En-3-One + H+ + phosphate  (cytosol)
   Genes: g.32230.CDS.3563
   MetaNetX MNXR71471

20. Acireductone Dixoygenase 1 (Homo Sapiens)
   1,2-Dihydroxy-5-(Methylthio)Pent-1-En-3-One + O2 → 2-keto-4-methylthiobutyrate + Formate + H+  (cytosol)
   Genes: g.32230.CDS.3672
   MetaNetX MNXR81721

21. 2-keto-4-methylthiobutyrate transamination, EC 2.6.1.5, 2.6.1.57
   2-keto-4-methylthiobutyrate + L-glutamate → 2-Oxoglutarate + L-methionine  (cytosol)
   Genes: g.32230.CDS.3034
   KEGG R07396; MetaNetX MNXR95923

22. homoserine O-succinyltransferase, EC 2.3.1.46
   L-homoserine + Succinyl-CoA → CoA + O-Succinyl-L-homoserine  (cytosol)
   Genes: 566551.4.30.peg
   MetaNetX MNXR3051

23. O-succinylhomoserine lyase (elimination)
   H2O + O-Succinyl-L-homoserine → 2-Oxobutanoate + H+ + Ammonium + Succinate  (cytosol)
   Genes: g.32230.CDS.4019

24. 3-Mercaptolactate:NAD+ Oxidoreductase, EC 1.1.1.27
   3-Mercaptolactate + NAD+ ⇌ H+ + 3-mercaptopyruvate + NADH  (cytosol)
   Genes: g.32230.CDS.666
   MetaNetX MNXR69411

25. 3-Mercaptopyruvate Sulfurtransferase, EC 2.8.1.2
   hydrogen cyanide + 3-mercaptopyruvate → H+ + Pyruvate + thiocyanate  (cytosol)
   Genes: g.32230.CDS.1001
   KEGG R03106; MetaNetX MNXR101422

26. RE3009C
   Phosphoadenosine phosphosulfate + Reduced thioredoxin → 2 H+ + adenosine 3,5-bismonophosphate(4-) + Sulfite + Oxidized thioredoxin  (cytosol)
   Genes: unknown gene and g.32230.CDS.3700
   MetaNetX MNXR83571

27. Serine acetyltransferase (EC 2.3.1.30)
   Acetyl-CoA + L-serine → O-Acetyl-L-serine + CoA  (cytosol)
   Genes: 566551.4.4349_1.peg
   MetaNetX MNXR4808

28. L-Serine Ammonia-Lyase Ec:4.3.1.17
   L-serine → Ammonium + Pyruvate  (cytosol)
   Genes: g.32230.CDS.3737 or (g.32230.CDS.2205 and g.32230.CDS.2205)
   MetaNetX MNXR84190

Genes: g.32230.CDS.1670, g.32230.CDS.4470, g.32230.CDS.994, g.32230.CDS.1405, g.32230.CDS.3235, g.32230.CDS.235, g.32230.CDS.718, g.32230.CDS.1200, g.32230.CDS.3461, g.32230.CDS.3046, 566551.4.1936_8.peg, 566551.4.2998_5.peg, 566551.4.3004_7.peg, 566551.4.peg.2998, 566551.4.peg.3004, g.32230.CDS.3672, g.32230.CDS.3563, 566551.4.30.peg, g.32230.CDS.666, g.32230.CDS.1001, g.32230.CDS.3925, 566551.4.4375.peg, g.32230.CDS.1353, g.32230.CDS.2656, 566551.4.36.peg, g.32230.CDS.256, g.32230.CDS.2406, 566551.4.4448_18.peg, g.32230.CDS.3700, g.32230.CDS.3518, 566551.4.4349_1.peg, 566551.4.peg.4375, g.32230.CDS.4019, g.32230.CDS.3034, g.32230.CDS.3737, g.32230.CDS.2205